# Protein homeostasis > ubiquitin-proteasome system > ubiquitin-fold protein deconjugation > SUMO deconjugation > peptidase (DeSI)

Organism: Oryza sativa ssp. japonica
Source: MapMan bin assignment (PLAZA 5.0)

Genes assigned to this bin (3):
- LOC112937883 (uncharacterized LOC112937883)
- LOC4331115 (uncharacterized LOC4331115)
- LOC4348873 (uncharacterized LOC4348873)

Identifier: 19.2.3.2.5
Parent bin: Protein homeostasis > ubiquitin-proteasome system > ubiquitin-fold protein deconjugation > SUMO deconjugation
